Ubiquinone and other terpenoid-quinone biosynthesis in Bifidobacterium stercoris ERR1204054
Subsystem of AGORA2 Bifidobacterium stercoris ERR1204054, a genome-scale metabolic model of Bifidobacterium stercoris ERR1204054, version 2.01. It holds 18 reactions.

1. Chorismate pyruvate lyase (CHRPL), EC 4.1.3.40
   chorismate => 4-hydroxybenzoate + Pyruvate  (cytosol)

2. Hydroxybenzoate octaprenyltransferase (HBZOPT), EC 2.5.1.39
   4-hydroxybenzoate + all-trans-Octaprenyl diphosphate => 3-Octaprenyl-4-hydroxybenzoate + Diphosphate  (cytosol)

3. Octaprenyl-hydroxybenzoate decarboxylase (OPHBDC), EC 4.1.1.-
   3-Octaprenyl-4-hydroxybenzoate + proton => 2-Octaprenylphenol + Carbon dioxide  (cytosol)

4. 2-Octaprenylphenol hydroxylase (anaerobic) (OPHHX3)
   2-Octaprenylphenol + 2 ATP + 3 Water + Nicotinamide adenine dinucleotide => 2-Octaprenyl-6-hydroxyphenol + 2 ADP + 3 proton + Nicotinamide adenine dinucleotide - reduced + 2 hydrogenphosphate  (cytosol)

5. 2-octaprenyl-6-hydroxyphenol methylase (OHPHM), EC 2.1.1.222, 2.1.1.64
   2-Octaprenyl-6-hydroxyphenol + S-Adenosyl-L-methionine => 2-Octaprenyl-6-methoxyphenol + S-Adenosyl-L-homocysteine + proton  (cytosol)

6. 2-octaprenyl-6-methoxyphenol hydroxylase (anaerobic) (OMPHHX3), EC 1.14.13.-
   2-Octaprenyl-6-methoxyphenol + 2 ATP + 3 Water + Nicotinamide adenine dinucleotide => 2-Octaprenyl-6-methoxy-1,4-benzoquinol + 2 ADP + 3 proton + Nicotinamide adenine dinucleotide - reduced + 2 hydrogenphosphate  (cytosol)

7. 2-Octaprenyl-6-methoxy-benzoquinol methylase (OMBZLM), EC 2.1.1.201
   2-Octaprenyl-6-methoxy-1,4-benzoquinol + S-Adenosyl-L-methionine => 2-Octaprenyl-3-methyl-6-methoxy- 1,4-benzoquinol + S-Adenosyl-L-homocysteine + proton  (cytosol)

8. 2-Octaprenyl-3-methyl-6-methoxy-1,4-benzoquinol hydroxylase (anaerobic) (OMMBLHX3), EC 1.14.13.-
   2-Octaprenyl-3-methyl-6-methoxy- 1,4-benzoquinol + 2 ATP + 3 Water + Nicotinamide adenine dinucleotide => 2-Octaprenyl-3-methyl-5-hydroxy-6-methoxy-1,4-benzoquinol + 2 ADP + 3 proton + Nicotinamide adenine dinucleotide - reduced + 2 hydrogenphosphate  (cytosol)

9. 3-Dimethylubiquinonol 3-methyltransferase (DMQMT), EC 2.1.1.64
   2-Octaprenyl-3-methyl-5-hydroxy-6-methoxy-1,4-benzoquinol + S-Adenosyl-L-methionine => S-Adenosyl-L-homocysteine + proton + Ubiquinol-8  (cytosol)

10. S-adenosylmethione:2-demthylmenaquinone methyltransferase (menaquinone 7), reversed (AMMQT7rev), EC 2.1.1.163
   S-Adenosyl-L-homocysteine + proton + Menaquinone 7 => 2-Demethylmenaquinone 7 + S-Adenosyl-L-methionine  (cytosol)

11. 1,4-dihydroxy-2-naphthoate polyprenyltransferase (DHNAOT7), EC 2.5.1.74
   2-Demethylmenaquinone 7 + Carbon dioxide + Nicotinamide adenine dinucleotide - reduced + Diphosphate => 1,4-Dihydroxy-2-naphthoate + all-trans-Heptaprenyl diphosphate + Nicotinamide adenine dinucleotide  (cytosol)

12. 1,4-dihydroxy-2-naphthoate octaprenyltransferase (DHNAOT4), EC 2.5.1.74
   1,4-Dihydroxy-2-naphthoate + proton + all-trans-Octaprenyl diphosphate => 2-Demethylmenaquinol 8 + Carbon dioxide + Diphosphate  (cytosol)

13. S-adenosylmethione:2-demthylmenaquinole methyltransferase (menaquinone 8) (AMMQLT8), EC 2.1.1.163
   2-Demethylmenaquinol 8 + S-Adenosyl-L-methionine => S-Adenosyl-L-homocysteine + proton + Menaquinol 8  (cytosol)

14. 2 succinyl 6 hydroxy 2 4 cyclohexadiene 1 carboxylate synthase (2S6HCC), EC 4.2.99.20, 2.2.1.9
   2-Oxoglutarate + proton + Isochorismate <=> 2-Succinyl-6-hydroxy-2,4-cyclohexadiene-1-carboxylate + Carbon dioxide + Pyruvate  (cytosol)

15. O-succinylbenzoate-CoA synthase (SUCBZS), EC 4.2.1.-
   2-Succinyl-6-hydroxy-2,4-cyclohexadiene-1-carboxylate => Water + o-Succinylbenzoate  (cytosol)

16. o-succinylbenzoate-CoA ligase (SUCBZL), EC 6.2.1.26
   ATP + Coenzyme A + o-Succinylbenzoate => AMP + Diphosphate + O-Succinylbenzoyl-CoA  (cytosol)

17. naphthoate synthase (NPHS), EC 4.1.3.36
   O-Succinylbenzoyl-CoA => Coenzyme A + 1,4-Dihydroxy-2-naphthoate  (cytosol)

18. isochorismate synthase (ICHORS), EC 5.4.99.6
   chorismate <=> Isochorismate  (cytosol)